# Phytohormone action > brassinosteroid > perception and signal transduction > protein phosphatase (BSU/BSL)

Organism: Tarenaya hassleriana
Source: MapMan bin assignment (PLAZA 5.0)

Genes assigned to this bin (4):
THA.LOC104801204, THA.LOC104816970, THA.LOC104826008, THA.LOC104826451

Identifier: 11.3.2.2
Parent bin: Phytohormone action > brassinosteroid > perception and signal transduction
